Ascorbate and aldarate metabolism in Drosophila sechellia
Subsystem of Path2Models BMID000000140792, a genome-scale metabolic model of Drosophila sechellia. It holds 5 reactions and 24 genes.
The model assigns no subsystems; reactions are grouped by the KEGG pathway of their KEGG reaction, so a group may be only a fragment of its pathway. Arrows are two-way because the pipeline did not curate directions.

1. 2,5-dioxopentanoate:NADP+ 5-oxidoreductase (MNXR5727_i), EC 1.2.1.-, 1.2.1.26, 1.2.1.3
   H2O + NADP(+) + 2,5-dioxopentanoate <=> 2 H(+) + 2-oxoglutarate + NADPH  (intracellular)
   Genes: LOC6617108 or Aldh
   KEGG R00264

2. UDP-glucose:NAD+ 6-oxidoreductase (MNXR24865_i), EC 1.1.1.22
   H2O + UDP-D-glucose(2-) + 2 NAD(+) <=> 3 H(+) + 2 NADH(2-) + UDP-alpha-D-glucuronate(3-)  (intracellular)
   Genes: sgl
   KEGG R00286

3. D-Glucuronolactone:NAD+ oxidoreductase (MNXR31570_i), EC 1.2.1.3
   3 H(+) + NADH(2-) + D-glucarate <=> D-glucurono-6,3-lactone + 2 H2O + NAD(+)  (intracellular)
   Genes: LOC6617108 or Aldh7A1 or Aldh
   KEGG R02957

4. UDP-glucuronate glucuronohydrolase (MNXR56004_i), EC 2.4.1.17, 3.2.1.-
   H2O + UDP-alpha-D-glucuronate(3-) <=> H(+) + UDP + D-glucopyranuronate  (intracellular)
   Genes: Ugt49B2 or Ugt35D1 or Ugt316A1 or Ugt317A1 or Ugt49C1 or Ugt49B1 or Ugt307A1 or Ugt37C2 or Ugt37D1 or Ugt301D1 or LOC6614593 or Ugt37B1 or Ugt37C1 or Ugt37A1 or Ugt303A1 or Dsec_GM26122 or Ugt35A1 or Ugt35B1 or Ugt35C1
   KEGG R08615

5. myo-Inositol:oxygen oxidoreductase (MNXR3107_i), EC 1.13.99.1
   H(+) + H2O + D-glucopyranuronate <=> myo-inositol + dioxygen  (intracellular)
   Genes: Miox
   KEGG R01184